Valine, leucine and isoleucine biosynthesis - Paroceanicella profunda
KEGG pathway ppru00290
Organism: Paroceanicella profunda (Prokaryotes > Bacteria > Alphaproteobacteria > Paroceanicella)
Projected from a reference pathway through KEGG orthologs, so not all of it need apply to this organism.
Class: Metabolism > Amino acid metabolism

[Valine/isoleucine biosynthesis, pyruvate => valine / 2-oxobutanoate => isoleucine (module M00019, complete in this genome)]
1) Pyruvate => (S)-2-Acetolactate. (S)-2-Acetolactate + CO2 <=> 2 Pyruvate (R00226, EC 2.2.1.6). Catalysed by acetolactate synthase I/II/III large subunit: FDP22_00960, FDP22_04200, FDP22_04535, FDP22_07345; acetolactate synthase I/III small subunit: ilvN (FDP22_00965).
2) (S)-2-Acetolactate <=> 3-Hydroxy-3-methyl-2-oxobutanoic acid (R05071, EC 1.1.1.86). Catalysed by ketol-acid reductoisomerase: ilvC (FDP22_00970).
3) 3-Hydroxy-3-methyl-2-oxobutanoic acid <=> (R)-2,3-Dihydroxy-3-methylbutanoate. (R)-2,3-Dihydroxy-3-methylbutanoate + NADP+ <=> 3-Hydroxy-3-methyl-2-oxobutanoic acid + NADPH + H+ (R04440, EC 1.1.1.86). Catalysed by ketol-acid reductoisomerase: ilvC.
Alternative to steps 2-3: (S)-2-Acetolactate => (R)-2,3-Dihydroxy-3-methylbutanoate. (R)-2,3-Dihydroxy-3-methylbutanoate + NADP+ <=> (S)-2-Acetolactate + NADPH + H+ (R04439, EC 1.1.1.86). Catalysed by ketol-acid reductoisomerase: ilvC.
4) (R)-2,3-Dihydroxy-3-methylbutanoate => 3-Methyl-2-oxobutanoic acid. (R)-2,3-Dihydroxy-3-methylbutanoate <=> 3-Methyl-2-oxobutanoic acid + H2O (R04441, EC 4.2.1.9). Catalysed by dihydroxy-acid dehydratase: ilvD (FDP22_03470), FDP22_13195, FDP22_21365.
5) 3-Methyl-2-oxobutanoic acid => L-Valine. L-Valine + 2-Oxoglutarate <=> 3-Methyl-2-oxobutanoic acid + L-Glutamate (R01214, EC 2.6.1.42). Catalysed by branched-chain amino acid aminotransferase: FDP22_04505, FDP22_04660, FDP22_08240, FDP22_20785.
6) New starting compound: 2-Oxobutanoate => (S)-2-Aceto-2-hydroxybutanoate. Pyruvate + 2-Oxobutanoate <=> (S)-2-Aceto-2-hydroxybutanoate + CO2 (R08648, EC 2.2.1.6). Catalysed by acetolactate synthase I/II/III large subunit: FDP22_00960, FDP22_04200, FDP22_04535, FDP22_07345; acetolactate synthase I/III small subunit: ilvN.
7) (S)-2-Aceto-2-hydroxybutanoate <=> (R)-3-Hydroxy-3-methyl-2-oxopentanoate (R05069, EC 1.1.1.86). Catalysed by ketol-acid reductoisomerase: ilvC.
8) (R)-3-Hydroxy-3-methyl-2-oxopentanoate <=> (R)-2,3-Dihydroxy-3-methylpentanoate. (R)-2,3-Dihydroxy-3-methylpentanoate + NADP+ <=> (R)-3-Hydroxy-3-methyl-2-oxopentanoate + NADPH + H+ (R05068, EC 1.1.1.86). Catalysed by ketol-acid reductoisomerase: ilvC.
9) (R)-2,3-Dihydroxy-3-methylpentanoate => (S)-3-Methyl-2-oxopentanoic acid. (R)-2,3-Dihydroxy-3-methylpentanoate <=> (S)-3-Methyl-2-oxopentanoic acid + H2O (R05070, EC 4.2.1.9). Catalysed by dihydroxy-acid dehydratase: ilvD, FDP22_13195, FDP22_21365.
10) (S)-3-Methyl-2-oxopentanoic acid => L-Isoleucine. L-Isoleucine + 2-Oxoglutarate <=> (S)-3-Methyl-2-oxopentanoic acid + L-Glutamate (R02199, EC 2.6.1.42). Catalysed by branched-chain amino acid aminotransferase: FDP22_04505, FDP22_04660, FDP22_08240, FDP22_20785.

[Leucine biosynthesis, 2-oxoisovalerate => 2-oxoisocaproate (module M00432, complete in this genome)]
1) 3-Methyl-2-oxobutanoic acid + Acetyl-CoA => alpha-Isopropylmalate. alpha-Isopropylmalate + CoA <=> Acetyl-CoA + 3-Methyl-2-oxobutanoic acid + H2O (R01213, EC 2.3.3.13). Catalysed by 2-isopropylmalate synthase: FDP22_02060, FDP22_13105.
2) alpha-Isopropylmalate <=> (2R,3S)-3-Isopropylmalate. alpha-Isopropylmalate <=> 2-Isopropylmaleate + H2O (R03968, EC 4.2.1.33). Catalysed by 3-isopropylmalate/(R)-2-methylmalate dehydratase large subunit: leuC (FDP22_08115); 3-isopropylmalate/(R)-2-methylmalate dehydratase small subunit: leuD (FDP22_08125). Then: (2R,3S)-3-Isopropylmalate <=> 2-Isopropylmaleate + H2O (R04001, EC 4.2.1.33). Catalysed by 3-isopropylmalate/(R)-2-methylmalate dehydratase large subunit: leuC; 3-isopropylmalate/(R)-2-methylmalate dehydratase small subunit: leuD.
3) (2R,3S)-3-Isopropylmalate => 4-Methyl-2-oxopentanoate. (2R,3S)-3-Isopropylmalate + NAD+ <=> (2S)-2-Isopropyl-3-oxosuccinate + NADH + H+ (R04426, EC 1.1.1.85). Catalysed by 3-isopropylmalate dehydrogenase: leuB (FDP22_08135). Then: 4-Methyl-2-oxopentanoate + CO2 <=> (2S)-2-Isopropyl-3-oxosuccinate (R01652). Non-enzymatic.

[Isoleucine biosynthesis, pyruvate => 2-oxobutanoate (module M00535, partly present)]
1) Pyruvate => (R)-2-Methylmalate. Reaction R07399. No gene is listed for this step.
2) (R)-2-Methylmalate => 2-Methylmaleate. (R)-2-Methylmalate <=> 2-Methylmaleate + H2O (R03896, EC 4.2.1.35). Catalysed by 3-isopropylmalate/(R)-2-methylmalate dehydratase large subunit: leuC; 3-isopropylmalate/(R)-2-methylmalate dehydratase small subunit: leuD.
3) 2-Methylmaleate => D-erythro-3-Methylmalate. 2-Methylmaleate + H2O <=> D-erythro-3-Methylmalate (R03898, EC 4.2.1.35). Catalysed by 3-isopropylmalate/(R)-2-methylmalate dehydratase large subunit: leuC; 3-isopropylmalate/(R)-2-methylmalate dehydratase small subunit: leuD.
4) D-erythro-3-Methylmalate => 2-Oxobutanoate. 2-Oxobutanoate + CO2 + NADH + H+ <=> D-erythro-3-Methylmalate + NAD+ (R00994, EC 1.1.1.85). Catalysed by 3-isopropylmalate dehydrogenase: leuB.

[Further reactions]
L-Threonine => 2-Oxobutanoate. L-Threonine <=> 2-Oxobutanoate + Ammonia (R00996, EC 4.3.1.19). Catalysed by threonine dehydratase: ilvA (FDP22_06565), FDP22_07230.
L-Leucine <=> 4-Methyl-2-oxopentanoate. L-Leucine + 2-Oxoglutarate <=> 4-Methyl-2-oxopentanoate + L-Glutamate (R01090, EC 2.6.1.42). Catalysed by branched-chain amino acid aminotransferase: FDP22_04505, FDP22_04660, FDP22_08240, FDP22_20785.

[Modules complete in this genome]
Valine/isoleucine biosynthesis, pyruvate => valine / 2-oxobutanoate => isoleucine (M00019)
Isoleucine biosynthesis, threonine => 2-oxobutanoate => isoleucine (M00570)
Leucine biosynthesis, 2-oxoisovalerate => 2-oxoisocaproate (M00432)
